A KEGG organism pathway
Organism: Pontibacter korlensis (Prokaryotes > Bacteria > Bacteroidota > Pontibacter)
Derived from the reference map by orthology, which does not show that the pathway is active here.

Genes:
  PKOR_19005: anthranilate synthase [K01657; EC 4.1.3.27]
  PKOR_04550: para-aminobenzoate synthase [K01658; EC 4.1.3.27]
  PKOR_19000: anthranilate synthase subunit II [K01658; EC 4.1.3.27]
  PKOR_21325: hypothetical protein [K02055]
  PKOR_21335: hypothetical protein [K02053]
  PKOR_21330: hypothetical protein [K02054]
  PKOR_05815: hypothetical protein [K20276]
  PKOR_04365: AMP-dependent synthetase [K01897; EC 6.2.1.3]
  PKOR_14365: AMP-dependent synthetase [K01897; EC 6.2.1.3]
  PKOR_06955: riboflavin biosynthesis protein RibD [K11752; EC 3.5.4.26, 1.1.1.193]
  PKOR_15060: ABC transporter substrate-binding protein [K02035]
  PKOR_15055: hypothetical protein [K02033]
  PKOR_15050: ABC transporter permease [K02034]
  PKOR_06410: ABC transporter ATP-binding protein [K02031]
  PKOR_17250: membrane protein [K03217]
  PKOR_08970: preprotein translocase subunit SecD [K12257]
  PKOR_08405: preprotein translocase [K03073]
  PKOR_18765: preprotein translocase subunit SecG [K03075]
  PKOR_08570: preprotein translocase subunit SecY [K03076]
  PKOR_06845: preprotein translocase subunit YajC [K03210]
  secA (PKOR_08685): preprotein translocase subunit SecA [K03070; EC 7.4.2.8]
  PKOR_05345: cell division protein FtsY [K03110]
  PKOR_19520: signal recognition particle [K03106; EC 3.6.5.4]
  PKOR_11835: phospholipase C [K01114; EC 3.1.4.3]
  PKOR_15840: hypothetical protein [K20483; EC 3.13.2.4]
  PKOR_21485: peptidase S8 and S53 subtilisin kexin sedolisin [K20486; EC 3.4.21.-]

This pathway is Quorum sensing - Pontibacter korlensis.
KEGG pathway pko02024
Class: Cellular Processes > Cellular community - prokaryotes
